Protein homeostasis > ubiquitin-proteasome system > membrane-associated protein degradation > ER-associated protein degradation (ERAD) > HRD1 E3 ubiquitin ligase complex > E3 ubiquitin ligase component HRD1
Triticum dicoccoides, MapMan bin assignment (PLAZA 5.0)

Identifier: 19.2.4.2.1.1
Parent bin: Protein homeostasis > ubiquitin-proteasome system > membrane-associated protein degradation > ER-associated protein degradation (ERAD) > HRD1 E3 ubiquitin ligase complex

Genes assigned to this bin (3):
- LOC119328600 (ERAD-associated E3 ubiquitin-protein ligase HRD1-like)
- LOC119335740 (ERAD-associated E3 ubiquitin-protein ligase HRD1-like)
- TRIDC3AG024980
